# Glycerolipid metabolism - Halomonas profundus
KEGG pathway hpro00561
Organism: Halomonas profundus (Prokaryotes > Bacteria > other Gammaproteobacteria > Halomonas)
Projected from a reference pathway through KEGG orthologs, so not all of it need apply to this organism.
Class: Metabolism > Lipid metabolism

[Reactions]
1-Acyl-sn-glycerol 3-phosphate => Phosphatidate. Phosphatidate + CoA <=> 1-Acyl-sn-glycerol 3-phosphate + Acyl-CoA (R02241, EC 2.3.1.51). Catalysed by 1-acyl-sn-glycerol-3-phosphate acyltransferase: LMS44_00725.
UDP-glucose => UDP-6-sulfoquinovose. UDP-glucose + Sulfite <=> UDP-6-sulfoquinovose + H2O (R05775, EC 3.13.1.1). Catalysed by UDP-sulfoquinovose synthase: LMS44_07545.
Glycerol => sn-Glycerol 3-phosphate. ATP + Glycerol <=> ADP + sn-Glycerol 3-phosphate (R00847, EC 2.7.1.30). Catalysed by glycerol kinase: glpK (LMS44_09815).
Acyl phosphate + sn-Glycerol 3-phosphate => 1-Acyl-sn-glycerol 3-phosphate. Acyl phosphate + sn-Glycerol 3-phosphate <=> 1-Acyl-sn-glycerol 3-phosphate + Orthophosphate (R12241, EC 2.3.1.275). Catalysed by acyl phosphate:glycerol-3-phosphate acyltransferase: plsY (LMS44_16660).
1,2-Diacyl-sn-glycerol => Phosphatidate. ATP + 1,2-Diacyl-sn-glycerol <=> ADP + Phosphatidate (R02240, EC 2.7.1.107). Catalysed by diacylglycerol kinase (ATP): LMS44_17910.
1,2-Diacyl-sn-glycerol => 1,2-Diacyl-3-alpha-D-glucosyl-sn-glycerol. UDP-glucose + 1,2-Diacyl-sn-glycerol <=> UDP + 1,2-Diacyl-3-alpha-D-glucosyl-sn-glycerol (R10850, EC 2.4.1.337). Catalysed by 1,2-diacylglycerol 3-alpha-glucosyltransferase: LMS44_03150, LMS44_15130.
D-Glyceraldehyde <=> D-Glycerate. D-Glyceraldehyde + NAD+ + H2O <=> D-Glycerate + NADH + H+ (R01752, EC 1.2.1.3). Catalysed by aldehyde dehydrogenase (NAD+): LMS44_20275, LMS44_23515.
D-Glycerate => 2-Phospho-D-glycerate. D-Glycerate + ATP <=> 2-Phospho-D-glycerate + ADP (R08572, EC 2.7.1.165). Catalysed by glycerate 2-kinase: LMS44_09540, LMS44_18010.
Glycerol <=> D-Glyceraldehyde. Glycerol + NADP+ <=> D-Glyceraldehyde + NADPH + H+ (R01041, EC 1.1.1.2). Catalysed by alcohol dehydrogenase (NADP+): LMS44_15775.
Acyl-[acyl-carrier protein] => Acyl phosphate. Acyl-[acyl-carrier protein] + Orthophosphate <=> Acyl phosphate + Acyl-carrier protein (R12240, EC 2.3.1.274). Catalysed by phosphate acyltransferase: plsX (LMS44_08960).
